Organism: Maribacter orientalis. Proteins placed by automatic annotation (unreviewed entries).

Member: gamma-glutamyltransferase (EC 2.3.2.2); glutathione gamma-glutamate hydrolase (EC 3.4.19.13). Genes: SAMN04488008_101614 (A0A1H7HPU0)
  an N-terminal (5-L-glutamyl)-[peptide] + an alpha-amino acid = 5-L-glutamyl amino acid + an N-terminal L-alpha-aminoacyl-[peptide] [RHEA:23904]
  an S-substituted glutathione + H2O = an S-substituted L-cysteinylglycine + L-glutamate [RHEA:59468]
  glutathione + H2O = L-cysteinylglycine + L-glutamate [RHEA:28807]

Pathway: glutathione metabolism (sulfur metabolism) in Maribacter orientalis.
